Target: Drc9
Organism: Rattus norvegicus (translated from human by orthology)
Identifier: A0A0G2K0U5

Regulation collected from pathway and interaction resources:
A0A0G2JSI8 regulates transcription of Drc9 [HTRIdb; PMID 20610535]
A6HC66 regulates transcription of Drc9 [HTRIdb; PMID 19828020]
Binding partners, no direction known: A0A8I6B409 [HINT, HuRI; PMID 24787902]; Calm1 [HINT, HuRI; PMID 24787902]; Calm2 [HINT, HuRI; PMID 24787902]; Calm2-ps2 [HINT, HuRI; PMID 24787902]